# RNA biosynthesis > transcriptional regulation > Homeobox  transcription factor superfamily > transcription factor (BEL)

Organism: Punica granatum
Source: MapMan bin assignment (PLAZA 5.0)

Genes assigned to this bin (10):
PGR004G1945, PGR102G2604, PGR119G1827, PGR031G2387, PGR142G1954, PGR042G2700, PGR004G0830, PGR044G0114, PGR142G2409, PGR119G0227

Identifier: 15.5.3.5
Parent bin: RNA biosynthesis > transcriptional regulation > Homeobox  transcription factor superfamily
